Organism: Marinilactibacillus 15R, genome GCF_001895285.1 (Bacilli); 7 of 8 orthologous groups of one pathway present.

- NtpA, Archaeal/vacuolar-type H+-ATPase catalytic subunit A/Vma1 (COG1155; EC 7.1.2.2): BKP56_RS08370 (WP_072694644.1, 594 aa)
  ATP + H2O + 4 H(+)(in) = ADP + phosphate + 5 H(+)(out)
- NtpB, Archaeal/vacuolar-type H+-ATPase subunit B/Vma2 (COG1156; EC 7.1.2.2): BKP56_RS08375 (WP_072694645.1, 458 aa)
  ATP + H2O + 4 H(+)(in) = ADP + phosphate + 5 H(+)(out)
- NtpI, Archaeal/vacuolar-type H+-ATPase subunit I/STV1 (COG1269; EC 7.1.2.2): BKP56_RS08345 (WP_072694639.1, 651 aa)
  ATP + H2O + 4 H(+)(in) = ADP + phosphate + 5 H(+)(out)
- NtpE, Archaeal/vacuolar-type H+-ATPase subunit E/Vma4 (COG1390; EC 7.1.2.2): BKP56_RS08355 (WP_072694641.1, 193 aa)
  ATP + H2O + 4 H(+)(in) = ADP + phosphate + 5 H(+)(out)
- NtpD, Archaeal/vacuolar-type H+-ATPase subunit D/Vma8 (COG1394; EC 7.1.2.2): BKP56_RS08380 (WP_072694646.1, 209 aa)
  ATP + H2O + 4 H(+)(in) = ADP + phosphate + 5 H(+)(out)
- NtpF, Archaeal/vacuolar-type H+-ATPase subunit F/Vma7 (COG1436; EC 7.1.2.2): BKP56_RS08365 (WP_072694643.1, 103 aa)
  ATP + H2O + 4 H(+)(in) = ADP + phosphate + 5 H(+)(out)
- NtpC, Archaeal/vacuolar-type H+-ATPase subunit C/Vma6 (COG1527; EC 7.1.2.2): BKP56_RS08360 (WP_072694642.1, 333 aa)
  ATP + H2O + 4 H(+)(in) = ADP + phosphate + 5 H(+)(out)
Not found in this genome: NtpH (COG2811)

Pathway or system: A/V-type ATP synthase.
